Osmoregulated periplasmic glucan (OPG) biosynthesis in Hydrogenophaga crocea

Class: Glycan metabolism. Proteins placed by automatic annotation (unreviewed entries).

Other members. Genes: G9Q37_12435 (A0A6G8IIB8)
